Carbohydrate-active enzymes of one genome, by CAZy family (locus or protein name [GenBank protein]).
Glycoside Hydrolases (GH) in 152 proteins; GlycosylTransferases (GT) in 70 proteins; Polysaccharide Lyases (PL) in 4 proteins; Carbohydrate Esterases (CE) in 17 proteins; Carbohydrate-Binding Modules (CBM) in 56 proteins

GH1 (2): JRJ22_06090 [QSF46178.1]; JRJ22_28155 [QSF44964.1]
GH2 (5): JRJ22_12950 [QSF47393.1]; JRJ22_22850 [QSF44046.1]; JRJ22_12700 [QSF47348.1]; JRJ22_25805 [QSF44559.1]; JRJ22_03405 [QSF45701.1]
GH3 (6): JRJ22_01240 [QSF45326.1]; JRJ22_01525 [QSF45377.1]; JRJ22_12370 (NagZ) [QSF47750.1]; JRJ22_06925 [QSF46323.1]; JRJ22_11710 (BglX) [QSF47169.1]; JRJ22_21270 (BglX) [QSF43763.1]
GH3+CBM6 (1): JRJ22_06890 [QSF46317.1]
GH4 (2): JRJ22_01385 [QSF45351.1]; JRJ22_08330 [QSF46564.1]
GH5 (1): JRJ22_12980 [QSF47399.1]
GH5+CBM46 (1): JRJ22_23710 [QSF44195.1]
GH8 (2): JRJ22_15795 [QSF42773.1]; JRJ22_06130 [QSF46186.1]
GH9 (1): JRJ22_10290 (fragment) [QSF46911.1]
GH10 (2): JRJ22_02885 [QSF45622.1]; JRJ22_06540 [QSF47642.1]
GH10+CBM9 (1): JRJ22_11860 [QSF47195.1]
GH11 (1): JRJ22_03010 [QSF45644.1]
GH13 (10): JRJ22_02955 (fragment) [QSF45634.1]; JRJ22_08740 [QSF46636.1]; JRJ22_06405 [QSF46231.1]; JRJ22_15630 [QSF42742.1]; JRJ22_08270 [QSF46553.1]; JRJ22_27670 [QSF44877.1]; JRJ22_01115 (GtfA) [QSF45304.1]; JRJ22_20950 [QSF43712.1]; JRJ22_24480 [QSF44338.1]; JRJ22_23540 [QSF44162.1]
GH13+CBM25+CBM25+CBM20 (1): JRJ22_08945 [QSF46674.1]
GH16 (3): JRJ22_22440 [QSF47917.1]; JRJ22_06610 [QSF46267.1]; JRJ22_22435 [QSF43970.1]
GH18 (3): JRJ22_09335 [QSF46743.1]; JRJ22_25210 [QSF47957.1]; JRJ22_28230 [QSF48004.1]
GH18+CBM5+CBM12 (1): JRJ22_23505 [QSF44156.1]
GH20 (1): JRJ22_03980 [QSF45803.1]
GH23 (3): JRJ22_08995 [QSF46683.1]; JRJ22_20010 [QSF43548.1]; JRJ22_21985 [QSF43888.1]
GH26 (2): JRJ22_04080 [QSF45822.1]; JRJ22_21530 [QSF43811.1]
GH27 (3): JRJ22_07405 [QSF46401.1]; JRJ22_27575 [QSF44858.1]; JRJ22_06590 [QSF46263.1]
GH30 (1): JRJ22_06935 [QSF46325.1]
GH30+CBM22 (1): JRJ22_13365 [QSF47467.1]
GH30+CBM35 (1): JRJ22_13355 [QSF47465.1]
GH31 (4): JRJ22_02960 [QSF47591.1]; JRJ22_06355 [QSF46221.1]; JRJ22_03495 (YicI) [QSF45718.1]; JRJ22_20935 [QSF47887.1]
GH32 (4): JRJ22_01120 [QSF45305.1]; JRJ22_10020 [QSF46860.1]; JRJ22_10015 [QSF46859.1]; JRJ22_24585 [QSF44357.1]
GH36 (5): JRJ22_08595 [QSF46610.1]; JRJ22_24885 [QSF44408.1]; JRJ22_15925 [QSF42796.1]; JRJ22_03410 [QSF45702.1]; JRJ22_10475 [QSF46944.1]
GH38 (3): JRJ22_12965 [QSF47396.1]; JRJ22_07445 [QSF46407.1]; JRJ22_01285 [QSF45334.1]
GH39 (1): JRJ22_06265 [QSF46208.1]
GH42 (5): JRJ22_12340 [QSF47282.1]; JRJ22_03535 [QSF45725.1]; JRJ22_06965 [QSF47650.1]; JRJ22_16235 [QSF42850.1]; JRJ22_03555 [QSF45728.1]
GH43 (7): JRJ22_06560 [QSF46257.1]; JRJ22_07120 [QSF46355.1]; JRJ22_06115 [QSF46183.1]; JRJ22_06480 [QSF46243.1]; JRJ22_23610 [QSF44175.1]; JRJ22_11590 [QSF47151.1]; JRJ22_07130 [QSF46356.1]
GH43+CBM6 (2): JRJ22_06320 [QSF46216.1]; JRJ22_06545 [QSF46254.1]
GH43+CBM91 (4): JRJ22_06550 [QSF46255.1]; JRJ22_06705 [QSF46285.1]; JRJ22_06605 [QSF46266.1]; JRJ22_13300 [QSF47455.1]
GH51 (5): JRJ22_01250 [QSF45328.1]; JRJ22_10210 [QSF46897.1]; JRJ22_07815 [QSF46477.1]; JRJ22_07100 [QSF47654.1]; JRJ22_07125 [QSF47656.1]
GH52 (1): JRJ22_21130 [QSF43742.1]
GH53 (1): JRJ22_18785 [QSF43314.1]
GH65 (4): JRJ22_27835 (PgmB) [QSF44906.1]; JRJ22_20635 [QSF43659.1]; JRJ22_08275 [QSF46554.1]; JRJ22_20630 [QSF43658.1]
GH66 (1): JRJ22_02965 [QSF45635.1]
GH66+CBM35+CBM35+CBM35+CBM35+CBM35 (1): JRJ22_06375 [QSF46225.1]
GH67 (2): JRJ22_21125 [QSF47893.1]; JRJ22_13315 [QSF47458.1]
GH73 (1): JRJ22_11925 [QSF47208.1]
GH88 (2): JRJ22_21280 [QSF43765.1]; JRJ22_22835 [QSF44043.1]
GH94 (5): JRJ22_22460 [QSF43974.1]; JRJ22_11715 [QSF47170.1]; JRJ22_08000 [QSF46504.1]; JRJ22_10620 [QSF46972.1]; JRJ22_22845 [QSF44045.1]
GH95 (4): JRJ22_25465 [QSF44494.1]; JRJ22_07435 [QSF46405.1]; JRJ22_06505 [QSF46248.1]; JRJ22_07440 [QSF46406.1]
GH105 (3): JRJ22_02995 [QSF45641.1]; JRJ22_01530 [QSF45378.1]; JRJ22_01290 [QSF47568.1]
GH106 (1): JRJ22_07165 (fragment) [QSF47658.1]
GH112 (1): JRJ22_03000 (GnpA) [QSF45642.1]
GH113 (2): JRJ22_07465 [QSF46411.1]; JRJ22_14595 [QSF47789.1]
GH115 (1): JRJ22_10110 [QSF46878.1]
GH126 (1): JRJ22_28005 [QSF47998.1]
GH127 (1): JRJ22_10615 [QSF46971.1]
GH130 (2): JRJ22_07490 [QSF46416.1]; JRJ22_07455 [QSF46409.1]
GH133 (1): JRJ22_12745 [QSF47357.1]
GH146 (1): JRJ22_23615 [QSF44176.1]
GH151 (1): JRJ22_22905 [QSF44055.1]
GH154 (1): JRJ22_21290 [QSF43767.1]
GT2 (29): JRJ22_05500 [QSF46075.1]; JRJ22_02510 [QSF45553.1]; JRJ22_02210 [QSF45503.1]; JRJ22_26490 [QSF47974.1]; JRJ22_23805 [QSF47935.1]; JRJ22_27210 [QSF44791.1]; JRJ22_05630 [QSF46096.1]; JRJ22_24010 [QSF44247.1]; JRJ22_16285 [QSF42858.1]; JRJ22_08610 [QSF46612.1]; JRJ22_01455 [QSF45363.1]; JRJ22_23265 [QSF44112.1]; JRJ22_23260 [QSF44111.1]; JRJ22_24005 [QSF47940.1]; JRJ22_26560 [QSF44672.1]; JRJ22_24000 (fragment) [QSF44246.1]; JRJ22_23275 [QSF44114.1]; JRJ22_08215 [QSF47680.1]; JRJ22_26485 [QSF44661.1]; JRJ22_21475 [QSF43802.1]; JRJ22_04045 [QSF45816.1]; JRJ22_01450 [QSF45362.1]; JRJ22_26510 [QSF44663.1]; JRJ22_23250 [QSF44109.1]; JRJ22_04020 [QSF45811.1]; JRJ22_23810 [QSF47936.1]; JRJ22_27990 [QSF44936.1]; JRJ22_14220 [QSF47783.1]; JRJ22_01435 [QSF45359.1]
GT4 (17): JRJ22_04055 [QSF45818.1]; JRJ22_23140 [QSF44090.1]; JRJ22_23795 [QSF44211.1]; JRJ22_23110 [QSF44086.1]; JRJ22_04050 [QSF45817.1]; JRJ22_01785 [QSF45425.1]; JRJ22_09845 [QSF46831.1]; JRJ22_17975 (BshA) [QSF43166.1]; JRJ22_23115 [QSF44087.1]; JRJ22_09255 [QSF46729.1]; JRJ22_04060 [QSF45819.1]; JRJ22_10175 [QSF46890.1]; JRJ22_23800 [QSF44212.1]; JRJ22_09230 [QSF46724.1]; JRJ22_23835 [QSF44216.1]; JRJ22_26555 [QSF44671.1]; JRJ22_05505 [QSF46076.1]
GT5 (1): JRJ22_14820 (GlgA) [QSF42595.1]
GT8 (1): JRJ22_19965 [QSF43539.1]
GT26 (3): JRJ22_27015 [QSF44755.1]; JRJ22_03685 [QSF45751.1]; JRJ22_04030 [QSF45813.1]
GT28 (3): JRJ22_21810 (MurG) [QSF43856.1]; JRJ22_04205 [QSF45846.1]; JRJ22_05620 [QSF46094.1]
GT32 (1): JRJ22_19975 [QSF43541.1]
GT35 (2): JRJ22_03330 (GlgP) [QSF45688.1]; JRJ22_02250 [QSF45509.1]
GT39 (1): JRJ22_02505 [QSF45552.1]
GT51 (3): JRJ22_00535 [QSF47558.1]; JRJ22_10835 [QSF47012.1]; JRJ22_15555 [QSF42729.1]
GT119 (4): JRJ22_21815 (SpovE) [QSF43857.1]; JRJ22_10890 (FtsW) [QSF47722.1]; JRJ22_27175 [QSF44787.1]; JRJ22_27170 [QSF44786.1]
GT121 (2): JRJ22_04025 [QSF45812.1]; JRJ22_04035 [QSF45814.1]
GTnc (1): JRJ22_21445 (PseG) [QSF43796.1]
GTnc+GT2 (1): JRJ22_01640 [QSF45398.1]
PL1+CBM77 (1): JRJ22_01155 [QSF45311.1]
PL33 (2): JRJ22_21285 [QSF43766.1]; JRJ22_18845 (fragment) [QSF43326.1]
PL42 (1): JRJ22_13170 [QSF47432.1]
CE2 (2): JRJ22_28300 [QSF44991.1]; JRJ22_06690 [QSF46282.1]
CE4 (8): JRJ22_07520 [QSF46421.1]; JRJ22_14750 [QSF42581.1]; JRJ22_25995 (PdaB) [QSF44577.1]; JRJ22_03810 [QSF45774.1]; JRJ22_16450 [QSF42889.1]; JRJ22_04170 [QSF45839.1]; JRJ22_02475 [QSF45546.1]; JRJ22_18270 [QSF47851.1]
CE7 (3): JRJ22_21145 [QSF43745.1]; JRJ22_08060 [QSF46516.1]; JRJ22_07495 (fragment) [QSF47666.1]
CE9 (1): JRJ22_23785 (NagA) [QSF44209.1]
CE14 (1): JRJ22_17980 (Bshb1) [QSF43167.1]
CEnc (1): JRJ22_16115 [QSF42830.1]
CBM9+CEnc (1): JRJ22_28690 [QSF48012.1]
CBM16+GH26+CBM23 (1): JRJ22_15955 [QSF42801.1]
CBM22+CBM22+GH10+CBM9 (1): JRJ22_07305 [QSF46386.1]
CBM32+CBM32+GH87 (1): JRJ22_14235 [QSF42490.1]
CBM34+GH13 (4): JRJ22_06350 [QSF47639.1]; JRJ22_08295 [QSF46558.1]; JRJ22_14795 [QSF42590.1]; JRJ22_12740 [QSF47356.1]
CBM35 (1): JRJ22_01520 [QSF45376.1]
CBM35+CBM26+GH13 (1): JRJ22_14230 [QSF42489.1]
CBM41+CBM41+CBM48+GH13+CBM41+CBM48+GH13 (1): JRJ22_08290 [QSF46557.1]
CBM48+GH13 (2): JRJ22_01805 (PulA) [QSF45429.1]; JRJ22_14825 (GlgB) [QSF42596.1]
CBM48+GH13+CBM41 (1): JRJ22_07625 (PulA) [QSF46441.1]
CBM50 (4): JRJ22_15475 [QSF42715.1]; JRJ22_14765 [QSF42584.1]; JRJ22_28860 [QSF45092.1]; JRJ22_23135 [QSF44089.1]
CBM50+CBM50 (2): JRJ22_22990 [QSF44062.1]; JRJ22_09530 [QSF47704.1]
CBM54+GH16+CBM4+CBM4+CBM4+CBM4+CBM4 (1): JRJ22_24520 [QSF44345.1]
CBM54+GH16+CBM4+CBM4+CBM6+CBM4+CBM4 (1): JRJ22_22480 [QSF43977.1]
CBM54+GH26+CBM27+CBM23+CBM59+CBM59 (1): JRJ22_04180 [QSF45841.1]
CBM54+GH43 (1): JRJ22_15885 [QSF42790.1]
CBM56+GH64 (1): JRJ22_12490 [QSF47310.1]
CBM61+GH53+CBM61 (1): JRJ22_06770 [QSF47646.1]
CBM66+CBM66+GH32+CBM66+CBM13 (1): JRJ22_24575 [QSF44355.1]

Name of this entry: Paenibacillus tianjinensis TB2019.